UDP-D-apiose biosynthesis

Organism: Oryza meyeriana var. granulata
Source: Plant Reactome R-OGR-5654894; GO: UDP-D-apiose biosynthetic process (GO:0033352)

Inferred computationally, by protein orthology, from the curated rice pathway; names of forms and residue numbers follow that pathway's proteins.

Parent pathway: Carbohydrate metabolism

Steps:

Reaction 1: UDP-?-D-glucuronate [cytosol]->UDP-alpha-D-apiose [cytosol]
Equation: UDP-?-D-glucuronate + H+ => UDP-alpha-D-apiose + CO2
Compartment: cytosol
Catalyst: Homologues of UDP-D-apiose/UDP-D-xylose synthase (LOC_Os01g73790), catalytic activity
Where:
  UDP-?-D-glucuronate = UDP-alpha-D-glucuronate(3-)
  Homologues of UDP-D-apiose/UDP-D-xylose synthase (LOC_Os01g73790) = any of GrLcomp115534_c1_seq1, GrLcomp116025_c0_seq1

Genes (2): GrLcomp115534_c1_seq1, GrLcomp116025_c0_seq1